NAD/NADP-NADH/NADPH cytosolic interconversion (yeast) in Cladosiphon okamuranus
Subsystem of cokagem C.okamuranus carotenoid curated, a genome-scale metabolic model of Cladosiphon okamuranus. It holds 4 reactions and 13 genes.

- D-glucopyranose 6-phosphate + NADP+ -> 6-phospho D-glucono-1,5-lactone + NADPH + H+ in the cytosol. glucose-6-phosphate dehydrogenase (NADP+), encoded by g11716.t1.
- D-threo-isocitrate + NADP+ <-> 2-oxoglutarate + CO2 + NADPH in the cytosol. isocitrate dehydrogenase, encoded by g10656.t1.
- ATP + NAD+ -> ADP + H+ + NADP+ in the cytosol. NAD kinase, encoded by (g9123.t1) or (g17491.t1) or (g16094.t1) or (g15759.t1) or (g10915.t1) or (g15760.t1) or (g13748.t1) or (g13748.t2) or (g6064.t1) or (g9122.t1) or (g6673.t1).
- ATP + NADH -> H+ + NADPH + ADP in the cytosol. NADH kinase, encoded by (g16094.t1) or (g17491.t1).